Glycerophospholipid metabolism in Photobacterium indicum

Class: Membrane lipid metabolism. Proteins placed by automatic annotation (unreviewed entries).

Member: glycerol-3-phosphate dehydrogenase [NAD(P)(+)] (EC 1.1.1.94); glycerol-3-phosphate dehydrogenase (NAD(+)) (EC 1.1.1.8). Genes: gpsA (C9J47_16835, A0A2T3L6G6)
  sn-glycerol 3-phosphate + NAD(+) = dihydroxyacetone phosphate + NADH + H(+) [RHEA:11092]
  sn-glycerol 3-phosphate + NADP(+) = dihydroxyacetone phosphate + NADPH + H(+) [RHEA:11096]
